Organism: Fastidiosipila sanguinis. Proteins placed by automatic annotation (unreviewed entries).

Sub-pathway: L-tryptophan from chorismate
Step 5 of 5: tryptophan synthase (EC 4.2.1.20). Genes: trpB (C5Q98_00345, A0A2S0KL63)
  (1S,2R)-1-C-(indol-3-yl)glycerol 3-phosphate + L-serine = D-glyceraldehyde 3-phosphate + L-tryptophan + H2O [RHEA:10532]

Pathway: L-tryptophan biosynthesis (amino-acid biosynthesis) in Fastidiosipila sanguinis.
